RNA biosynthesis > transcriptional regulation > transcriptional repression > PPD-KIX repressor complex > component PEAPOD
Punica granatum, MapMan bin assignment (PLAZA 5.0)

Identifier: 15.5.51.7.1
Parent bin: RNA biosynthesis > transcriptional regulation > transcriptional repression > PPD-KIX repressor complex

Genes assigned to this bin (1):
- PGR004G2239
